One subsystem of EMBL GEMs Nitrosomonas mobilis, a genome-scale metabolic model of Nitrosomonas mobilis: 4 reactions.
The model file names no subsystems; reactions are grouped by the subsystem or pathway that their identifiers have in BiGG, VMH, KEGG or MetaCyc, so a group may be only a fragment of its pathway.

1. Galactosyltransferase LPS O antigen biosynthesis
   Undecaprenyl phosphate + UDPgalactose -> UMP + Undecaprenyl-diphosphate-galactose  (cytosol)

2. Rhamnosyl transferase LPS O antigen biosynthesis
   DTDP-L-rhamnose + Undecaprenyl-diphosphate-galactose -> DTDP + H+ + Undecaprenyl-diphosphate-galactose-rhamnose  (cytosol)

3. Mannosyl transferase LPS O antigen biosynthesis
   GDP-D-mannose + Undecaprenyl-diphosphate-galactose-rhamnose -> GDP + H+ + Undecaprenyl-diphosphate-galactose-rhamnose-mannose  (cytosol)

4. Abequosyl transferase LPS O antigen biosynthesis
   Undecaprenyl-diphosphate-galactose-rhamnose-mannose + CDP-abequose -> CDP + H+ + Undecaprenyl diphosphate galactose-rhamnose-mannose-abequose  (cytosol)

Subsystem: Lipopolysaccharide Biosynthesis / Recycling